DUMP biosynthesis in Chitinivorax tropicus

Class: Pyrimidine metabolism. Proteins placed by automatic annotation (unreviewed entries).

Sub-pathway: dUMP from dCTP (dUTP route)
Step 1 of 2: dCTP deaminase (EC 3.5.4.13). Genes: dcd (HNQ59_000831, A0A840MLH3)
  dCTP + H2O + H(+) = dUTP + NH4(+) [RHEA:22680]
Step 2 of 2: dUTP diphosphatase (EC 3.6.1.23). Genes: dut (HNQ59_002417, A0A840MPV1)
  dUTP + H2O = dUMP + diphosphate + H(+) [RHEA:10248]
